Vibrio cholerae infection - Ursus americanus (American black bear)
KEGG pathway uar05110
Organism: Ursus americanus (American black bear) (Eukaryotes > Animals > Mammals > Carnivora)
Genes are placed on KEGG's reference pathway by orthology. The organism may not use every step.
Class: Human Diseases > Infectious disease: bacterial

Interactions and regulation (reference wiring, genes placed by orthology)
- Key: -> activation, -| inhibition, => induced expression, =| repressed expression, --- binding, -+- dissociation, ..> indirect effect, -/- lost interaction, ... state change.
- ATP6V1A group (ATP6V1A, ATP6V1B1, ATP6V1B2, ATP6V1C2, ATP6V1C1, ATP6V1D, ATP6V1E1, ATP6V1E2, ATP6V1F, ATP6V1G3, ATP6V1G1, ATP6V1G2, ATP6V0E1, ATP6V0E2, TCIRG1, ATP6V0A2, ATP6V0A1, ATP6V0A4, ATP6V0D2, ATP6V0D1, ATP6V1H, ATP6AP1, ATP6V0C, ATP6V0B) -> H+ (phosphorylation)
- ERO1A -> PDIA4
- GNAS/123803297 [GNAS] -> ADCY3/ADCY9
- KCNQ1 -> Potassium cation (phosphorylation)
- KCNQ1 -> PRKACB/PRKACA; SLC12A2; ADCY3/ADCY9 (phosphorylation) via 3',5'-Cyclic AMP
- PRKACB/PRKACA -> ADCY3/ADCY9 (phosphorylation) via 3',5'-Cyclic AMP
- PRKACB/PRKACA -> CFTR (phosphorylation)
- CFTR -> Cl- (phosphorylation)
- SLC12A2 -> Potassium cation; Sodium cation; Cl- (phosphorylation)
- SLC12A2 -> PRKACB/PRKACA; ADCY3/ADCY9 (phosphorylation) via 3',5'-Cyclic AMP
- PRKCA -> PLCG1/PLCG2 (phosphorylation) via Diacylglycerol
- PRKCA -> ACTG1/ACTB (phosphorylation)

Genes
- PLCG1 (123796994): 1-phosphatidylinositol 4,5-bisphosphate phosphodiesterase gamma-1 isoform X1 [K01116; EC 3.1.4.11]
- ATP6V1H (123786733): V-type proton ATPase subunit H [K02144]
- ATP6V1A (123784051): V-type proton ATPase catalytic subunit A [K02145; EC 7.1.2.2]
- ATP6V0D2 (123797913): V-type proton ATPase subunit d 2 isoform X1 [K02146]
- ATP6V0D1 (123803430): V-type proton ATPase subunit d 1 [K02146]
- ATP6V1B1 (123786037): V-type proton ATPase subunit B, kidney isoform [K02147]
- ATP6V1B2 (123789903): V-type proton ATPase subunit B, brain isoform [K02147]
- ATP6V1C2 (123778579): V-type proton ATPase subunit C 2 isoform X1 [K02148]
- ATP6V1C1 (123797816): V-type proton ATPase subunit C 1 [K02148]
- ATP6V1D (123800686): V-type proton ATPase subunit D isoform X1 [K02149]
- ATP6V1E1 (123777998): V-type proton ATPase subunit E 1 [K02150]
- ATP6V1E2 (123786105): V-type proton ATPase subunit E 2 [K02150]
- ATP6V1F (123788975): V-type proton ATPase subunit F [K02151]
- ATP6V1G3 (123785778): V-type proton ATPase subunit G 3 [K02152]
- ATP6V1G1 (123788034): V-type proton ATPase subunit G 1 [K02152]
- ATP6V1G2 (123791019): V-type proton ATPase subunit G 2 isoform X1 [K02152]
- ATP6V0E1 (123788601): V-type proton ATPase subunit e 1 [K02153]
- ATP6V0E2 (123788804): V-type proton ATPase subunit e 2 [K02153]
- TCIRG1 (123778526): V-type proton ATPase 116 kDa subunit a3 [K02154]
- ATP6V0A2 (123780006): V-type proton ATPase 116 kDa subunit a2 [K02154]
- ATP6V0A1 (123781962): V-type proton ATPase 116 kDa subunit a1 isoform X1 [K02154]
- ATP6V0A4 (123788899): V-type proton ATPase 116 kDa subunit a isoform X1 [K02154]
- ATP6V0C (123783792): V-type proton ATPase 16 kDa proteolipid subunit [K02155]
- PRKCA (123803224): protein kinase C alpha type isoform X1 [K02677; EC 2.7.11.13]
- ATP6V0B (123793793): V-type proton ATPase 21 kDa proteolipid subunit [K03661]
- ATP6AP1 (123787813): V-type proton ATPase subunit S1 [K03662]
- PRKACB (123795272): cAMP-dependent protein kinase catalytic subunit beta isoform X1 [K04345; EC 2.7.11.11]
- PRKACA (123801768): cAMP-dependent protein kinase catalytic subunit alpha [K04345; EC 2.7.11.11]
- GNAS (123803290): LOW QUALITY PROTEIN: guanine nucleotide-binding protein G(s) subunit alpha isoforms XLas-like [K04632]
- 123803297: neuroendocrine secretory protein 55 [K04632]
- KCNQ1 (123775472): potassium voltage-gated channel KQT-like subfamily member 1 [K04926]
- CFTR (123789030): cystic fibrosis transmembrane conductance regulator [K05031; EC 5.6.1.6]
- ACTG1 (123777926): actin, cytoplasmic 2 [K05692]
- ACTB (123802532): actin, cytoplasmic 1 [K05692]
- TJP1 (123790774): tight junction protein ZO-1 isoform X1 [K05701]
- PLCG2 (123791349): 1-phosphatidylinositol 4,5-bisphosphate phosphodiesterase gamma-2 isoform X1 [K05859; EC 3.1.4.11]
- TJP2 (123776549): tight junction protein ZO-2 isoform X1 [K06098]
- SEC61G (123786269): protein transport protein Sec61 subunit gamma [K07342]
- ARF1 (123797354): ADP-ribosylation factor 1 [K07937]
- ARL17A (123803080): ADP-ribosylation factor-like 17-like [K07937]
- ADCY3 (123799951): adenylate cyclase type 3 [K08043; EC 4.6.1.1]
- ADCY9 (123783548): adenylate cyclase type 9 [K08049; EC 4.6.1.1]
- SEC61B (123781132): protein transport protein Sec61 subunit beta [K09481]
- PDIA4 (123788817): protein disulfide-isomerase A4 [K09582; EC 5.3.4.1]
- KDELR1 (123776365): ER lumen protein-retaining receptor 1 [K10949]
- KDELR3 (123780522): ER lumen protein-retaining receptor 3 [K10949]
- KDELR2 (123802520): ER lumen protein-retaining receptor 2 isoform X1 [K10949]
- ERO1A (123800622): ERO1-like protein alpha isoform X1 [K10950; EC 1.8.4.-]
- SLC12A2 (123790392): solute carrier family 12 member 2 [K10951]
- SEC61A2 (123789981): protein transport protein Sec61 subunit alpha isoform X1 [K10956]
- SEC61A1 (123802011): protein transport protein Sec61 subunit alpha [K10956]
